Lipoprotein biosynthesis (signal peptide cleavage) in Flavobacterium terrigena

Class: Protein modification. Proteins placed by automatic annotation (unreviewed entries).

Other members. Genes: lspA (SAMN05660918_1563, A0A1H6TCW2)
